RNA processing > RNA modification > mRNA methylation > N6-methyladenosine demethylation
Selaginella moellendorffii, MapMan bin assignment (PLAZA 5.0)

Identifier: 16.5.8.3
Parent bin: RNA processing > RNA modification > mRNA methylation
Child terms with annotated genes: RNA processing > RNA modification > mRNA methylation > N6-methyladenosine demethylation > demethylase (ALKBH9) (1)

RNA processing > RNA modification > mRNA methylation > N6-methyladenosine demethylation > demethylase (ALKBH9) (1):
- SMO364G0621
